Organism: Constantimarinum furrinae ALE3EI, genome GCF_014295415.1 (Bacteroidota); 2 of 3 orthologous groups of one pathway present.

- LipA, Lipoate synthase (COG0320; EC 2.8.1.8): ALE3EI_RS01310 (WP_186990059.1, 290 aa)
- LipB, Lipoate-protein ligase B (COG0321; EC 2.3.1.181): ALE3EI_RS07070 (WP_186987591.1, 237 aa)
Not found in this genome: LplA (COG0095)

Pathway or system: Lipoate biosynthesis.
